Organism: Acer truncatum
Source: MapMan bin assignment (PLAZA 5.0)

Genes assigned to this bin (2):
- Atru.chr13.1064
- Atru.chr13.1070

MapMan bin: Nucleotide metabolism > purines > ribonucleotide (RN) anabolism > N-succinyl 5-aminoimidazole-4-carboxamide RN synthase
Identifier: 6.1.1.7
Parent bin: Nucleotide metabolism > purines > ribonucleotide (RN) anabolism
